Galactose metabolism - Mycobacterium tuberculosis H37Rv
KEGG pathway mtu00052
Organism: Mycobacterium tuberculosis H37Rv (Prokaryotes > Bacteria > Actinomycetota > Mycobacterium)
The steps and any description are KEGG's general ones. This genome's genes are matched to them by orthology.
Class: Metabolism > Carbohydrate metabolism

UDP-Galf biosynthesis, UDP-Glc => UDP-Galf (module M01004, complete in this genome):
1. UDP-glucose <=> UDP-alpha-D-galactose (R00291, EC 5.1.3.2). Catalysed by UDP-glucose 4-epimerase: cpsY (Rv0806c), galE1 (Rv3634c), galE2 (Rv0501).
2. UDP-alpha-D-galactose <=> UDP-alpha-D-galactofuranose (R00505, EC 5.4.99.9). Catalysed by UDP-galactopyranose mutase: glf (Rv3809c).

Further reactions:
- alpha-D-Galactose => alpha-D-Galactose 1-phosphate. ATP + alpha-D-Galactose <=> ADP + alpha-D-Galactose 1-phosphate (R01092, EC 2.7.1.6). Catalysed by galactokinase: galK (Rv0620).
- D-Tagatose 6-phosphate <=> D-Tagatose 1,6-bisphosphate. D-Tagatose 6-phosphate + ATP <=> D-Tagatose 1,6-bisphosphate + ADP (R03236, EC 2.7.1.11). Catalysed by 6-phosphofructokinase 2: pfkB (Rv2029c); ATP-dependent phosphofructokinase / diphosphate-dependent phosphofructokinase: pfkA (Rv3010c).
- D-Tagatose 6-phosphate <=> D-Tagatose 1,6-bisphosphate. CTP + D-Tagatose 6-phosphate <=> CDP + D-Tagatose 1,6-bisphosphate (R03237, EC 2.7.1.11). Catalysed by 6-phosphofructokinase 2: pfkB.
- D-Tagatose 6-phosphate <=> D-Tagatose 1,6-bisphosphate. UTP + D-Tagatose 6-phosphate <=> UDP + D-Tagatose 1,6-bisphosphate (R03238, EC 2.7.1.11). Catalysed by 6-phosphofructokinase 2: pfkB.
- D-Tagatose 6-phosphate <=> D-Tagatose 1,6-bisphosphate. ITP + D-Tagatose 6-phosphate <=> IDP + D-Tagatose 1,6-bisphosphate (R03239, EC 2.7.1.11). Catalysed by 6-phosphofructokinase 2: pfkB.
- alpha-D-Glucose <=> alpha-D-Glucose 6-phosphate. ATP + alpha-D-Glucose <=> ADP + alpha-D-Glucose 6-phosphate (R01786, EC 2.7.1.2). Catalysed by glucokinase: Rv0650.
- Sucrose => D-Glucose + D-Fructose. Sucrose + H2O <=> D-Fructose + D-Glucose (R00801, EC 3.2.1.20). Catalysed by alpha-glucosidase: aglA (Rv2471).
- D-Glucose 1-phosphate <=> UDP-glucose. UTP + D-Glucose 1-phosphate <=> Diphosphate + UDP-glucose (R00289, EC 2.7.7.9). Catalysed by UTP--glucose-1-phosphate uridylyltransferase: galU (Rv0993).
- D-Glucose 1-phosphate <=> alpha-D-Glucose 6-phosphate (R00959, EC 5.4.2.2). Catalysed by phosphoglucomutase: pgmA (Rv3068c).

Modules complete in this genome:
- UDP-Galf biosynthesis, UDP-Glc => UDP-Galf (M01004)
